Chlorophyll biosynthesis in Sphaerotilus mobilis

Class: Porphyrin-containing compound metabolism. Proteins placed by automatic annotation (unreviewed entries).

Member: magnesium-protoporphyrin IX monomethyl ester (oxidative) cyclase (EC 1.14.13.81). Genes: acsF (EV685_0857, A0A4Q7LW07)
  Mg-protoporphyrin IX 13-monomethyl ester + 3 NADPH + 3 O2 + 2 H(+) = 3,8-divinyl protochlorophyllide a + 3 NADP(+) + 5 H2O [RHEA:33235]
Member: 3,8-divinyl protochlorophyllide a 8-vinyl-reductase (NADPH) (EC 1.3.1.75). Genes: EV685_0832 (A0A4Q7LVW0)
  protochlorophyllide a + NADP(+) = 3,8-divinyl protochlorophyllide a + NADPH + H(+) [RHEA:48884]
